One subsystem of EMBL GEMs Tetragenococcus solitarius NBRC 100494, a genome-scale metabolic model of Tetragenococcus solitarius NBRC 100494: 70 reactions and 43 genes.
The model file names no subsystems; reactions are grouped by the subsystem or pathway that their identifiers have in BiGG, VMH, KEGG or MetaCyc, so a group may be only a fragment of its pathway.

1. Adenylate kinase, EC 2.7.4.3
   AMP + ATP ⇌ 2 ADP  (cytosol)
   Genes: WP_068708413.1

2. Adenosine kinase, EC 2.7.1.74
   Adenosine + ATP → ADP + AMP + H+  (cytosol)
   Genes: WP_068707406.1

3. ATP amine hydrolysis (spontaneous), EC 3.5.4.18
   ATP + H+ + H2O → ITP + Ammonium  (cytosol)
   Genes: none (spontaneous)

4. Nucleoside-triphosphatase (ITP), EC 3.6.1.5
   H2O + ITP → H+ + IDP + Phosphate  (cytosol)
   Genes: WP_068710707.1

5. Nucleoside triphosphate pyrophosphorylase (itp), EC 3.6.1.8
   H2O + ITP → H+ + IMP + Diphosphate  (cytosol)
   Genes: WP_068706951.1

6. Cytosine deaminase, EC 3.5.4.1
   Cytosine + H+ + H2O → Ammonium + Uracil  (cytosol)
   Genes: WP_068706570.1 or WP_068707400.1 or WP_068707402.1 or WP_068710528.1

7. Deoxyuridine phosphorylase, EC 2.4.2.4
   Deoxyuridine + Phosphate ⇌ 2-Deoxy-D-ribose 1-phosphate + Uracil  (cytosol)
   Genes: WP_068708500.1 or WP_068708502.1 or WP_068708514.1

8. Purine-nucleoside phosphorylase (Deoxyadenosine), EC 2.4.2.1
   Deoxyadenosine + Phosphate ⇌ 2-Deoxy-D-ribose 1-phosphate + Adenine  (cytosol)
   Genes: WP_068708500.1 or WP_068708502.1

9. Purine-nucleoside phosphorylase (Deoxyguanosine), EC 2.4.2.4
   Deoxyguanosine + Phosphate ⇌ 2-Deoxy-D-ribose 1-phosphate + Guanine  (cytosol)
   Genes: WP_068708500.1 or WP_068708502.1

10. Purine-nucleoside phosphorylase (Deoxyinosine), EC 2.4.2.4
   Deoxyinosine + Phosphate ⇌ 2-Deoxy-D-ribose 1-phosphate + Hypoxanthine  (cytosol)
   Genes: WP_068708500.1 or WP_068708502.1

11. Thymidine phosphorylase, EC 2.4.2.4
   Phosphate + Thymidine ⇌ 2-Deoxy-D-ribose 1-phosphate + Thymine  (cytosol)
   Genes: WP_068708514.1

12. Hypoxanthine phosphoribosyltransferase (Hypoxanthine), EC 2.4.2.8
   Hypoxanthine + 5-Phospho-alpha-D-ribose 1-diphosphate → IMP + Diphosphate  (cytosol)
   Genes: WP_068708966.1

13. Purine-nucleoside phosphorylase (Inosine), EC 2.4.2.15
   Inosine + Phosphate ⇌ Hypoxanthine + Alpha-D-Ribose 1-phosphate  (cytosol)
   Genes: WP_068708500.1 or WP_068708502.1

14. Purine-nucleoside phosphorylase (Adenosine), EC 2.4.2.1
   Adenosine + Phosphate ⇌ Adenine + Alpha-D-Ribose 1-phosphate  (cytosol)
   Genes: WP_068708500.1 or WP_068708502.1

15. Adenine deaminase, EC 3.5.4.2
   Adenine + H+ + H2O → Hypoxanthine + Ammonium  (cytosol)
   Genes: WP_068708105.1 or WP_068710621.1

16. Adenine phosphoribosyltransferase, EC 2.4.2.8
   Adenine + 5-Phospho-alpha-D-ribose 1-diphosphate → AMP + Diphosphate  (cytosol)
   Genes: WP_068706924.1 or WP_068709183.1

17. Purine-nucleoside phosphorylase (Guanosine), EC 2.4.2.15
   Guanosine + Phosphate ⇌ Guanine + Alpha-D-Ribose 1-phosphate  (cytosol)
   Genes: WP_068708500.1 or WP_068708502.1

18. Guanine phosphoribosyltransferase, EC 2.4.2.8
   Guanine + 5-Phospho-alpha-D-ribose 1-diphosphate → GMP + Diphosphate  (cytosol)
   Genes: WP_068706924.1 or WP_068708966.1

19. Guanylate kinase (GMP:ATP), EC 2.7.4.8
   ATP + GMP ⇌ ADP + GDP  (cytosol)
   Genes: WP_068709169.1

20. Purine-nucleoside phosphorylase (Xanthosine), EC 2.4.2.1
   Phosphate + Xanthosine ⇌ Alpha-D-Ribose 1-phosphate + Xanthine  (cytosol)
   Genes: WP_068708500.1 or WP_068708502.1

21. Pyrimidine-nucleoside phosphorylase (uracil), EC 2.4.2.3
   Phosphate + Uridine ⇌ Alpha-D-Ribose 1-phosphate + Uracil  (cytosol)
   Genes: WP_068708514.1

22. Uracil phosphoribosyltransferase, EC 2.4.2.9
   5-Phospho-alpha-D-ribose 1-diphosphate + Uracil → Diphosphate + UMP  (cytosol)
   Genes: WP_068706862.1 or WP_068707468.1

23. 5'-nucleotidase (UMP), EC 3.1.3.5
   H2O + UMP → Phosphate + Uridine  (cytosol)
   Genes: WP_068707456.1 or WP_068708741.1 or WP_068708743.1

24. Uridine kinase  ATPUridine, EC 2.7.1.48
   ATP + Uridine → ADP + H+ + UMP  (cytosol)
   Genes: WP_068707454.1

25. UMP kinase, EC 2.7.4.4
   ATP + UMP ⇌ ADP + UDP  (cytosol)
   Genes: WP_068709981.1 or WP_068710503.1

26. Uridine kinase (GTP:Uridine), EC 2.7.1.48
   GTP + Uridine → GDP + H+ + UMP  (cytosol)
   Genes: WP_068707454.1

27. Xanthine phosphoribosyltransferase, EC 2.4.2.8
   5-Phospho-alpha-D-ribose 1-diphosphate + Xanthine → Diphosphate + Xanthosine 5'-phosphate  (cytosol)
   Genes: WP_068706669.1

28. Cytidine deaminase, EC 3.5.4.5
   Cytidine + H+ + H2O → Ammonium + Uridine  (cytosol)
   Genes: WP_068709671.1 or WP_083498242.1

29. ATP:cytidine 5'-phosphotransferase, EC 2.7.1.48
   ATP + Cytidine → ADP + CMP + H+  (cytosol)
   Genes: WP_068707454.1

30. Cytidine kinase (GTP), EC 2.7.1.48
   Cytidine + GTP → CMP + GDP + H+  (cytosol)
   Genes: WP_068707454.1

31. Cytidylate kinase (CMP), EC 2.7.4.25
   ATP + CMP ⇌ ADP + CDP  (cytosol)
   Genes: WP_068709981.1

32. Nucleoside-diphosphate kinase (ATP:CDP), EC 2.7.4.6
   ATP + CDP ⇌ ADP + CTP  (cytosol)
   Genes: WP_068709181.1

33. Nucleoside-triphosphatase (CTP), EC 3.6.1.5
   CTP + H2O → CDP + H+ + Phosphate  (cytosol)
   Genes: WP_068710707.1

34. Ribonucleoside-diphosphate reductase (CDP), EC 1.17.4.1
   CDP + Reduced thioredoxin → DCDP + H2O + Oxidized thioredoxin  (cytosol)
   Genes: WP_068708249.1 or WP_068710558.1 or (WP_068707717.1 and WP_068707720.1)

35. Cytidylate kinase (dCMP), EC 2.7.4.25
   ATP + DCMP ⇌ ADP + DCDP  (cytosol)
   Genes: WP_068709981.1

36. Nucleoside-diphosphate kinase (ATP:dCDP), EC 2.7.4.6
   ATP + DCDP ⇌ ADP + DCTP  (cytosol)
   Genes: WP_068709181.1

37. Ribonucleoside triphosphate reductase  CTP, EC 1.17.4.2
   CTP + Reduced thioredoxin → DCTP + H2O + Oxidized thioredoxin  (cytosol)
   Genes: WP_068707352.1 or WP_083498226.1

38. Deoxyadenylate kinase, EC 2.7.4.3
   ATP + DAMP ⇌ ADP + DADP  (cytosol)
   Genes: WP_068708413.1 or WP_068709961.1

39. Nucleoside-diphosphate kinase (ATP:dADP), EC 2.7.4.6
   ATP + DADP ⇌ ADP + DATP  (cytosol)
   Genes: WP_068709181.1

40. DATP amine hydrolysis (spontaneous)
   DATP + H+ + H2O → DITP + Ammonium  (cytosol)
   Genes: none (spontaneous)

41. Nucleoside triphosphate pyrophosphorylase (ditp), EC 3.6.1.66
   DITP + H2O → DIMP + H+ + Diphosphate  (cytosol)
   Genes: WP_068706951.1

42. 5'-nucleotidase (dIMP)
   DIMP + H2O → Deoxyinosine + Phosphate  (cytosol)

43. Deoxycytidine deaminase, EC 3.5.4.5
   Deoxycytidine + H+ + H2O → Deoxyuridine + Ammonium  (cytosol)
   Genes: WP_083498242.1

44. Deoxyuridine kinase (ATP:Deoxyuridine), EC 2.7.1.21
   ATP + Deoxyuridine → ADP + DUMP + H+  (cytosol)
   Genes: WP_068707476.1

45. 5'-nucleotidase (dUMP), EC 3.1.3.89
   DUMP + H2O → Deoxyuridine + Phosphate  (cytosol)
   Genes: WP_068707456.1 or WP_068708741.1 or WP_068708743.1

46. Thymidylate synthase, EC 2.1.1.45
   DUMP + 5,10-Methylenetetrahydrofolate → 7,8-Dihydrofolate + DTMP  (cytosol)
   Genes: WP_068706767.1

47. DTMP kinase, EC 2.7.4.9
   ATP + DTMP ⇌ ADP + DTDP  (cytosol)
   Genes: WP_068707185.1

48. Nucleoside-diphosphate kinase (ATP:dTDP), EC 2.7.4.6
   ATP + DTDP ⇌ ADP + DTTP  (cytosol)
   Genes: WP_068709181.1

49. 5'-nucleotidase (dTMP), EC 3.1.3.89
   DTMP + H2O → Phosphate + Thymidine  (cytosol)
   Genes: WP_068707456.1 or WP_068708741.1 or WP_068708743.1

50. Thymidine kinase (ATP:thymidine), EC 2.7.1.21
   ATP + Thymidine → ADP + DTMP + H+  (cytosol)
   Genes: WP_068707476.1

51. Uridylate kinase (dUMP), EC 2.7.4.9
   ATP + DUMP ⇌ ADP + DUDP  (cytosol)
   Genes: WP_068707185.1 or WP_068709981.1 or WP_068710503.1

52. Nucleoside-diphosphate kinase (ATP:dUDP), EC 2.7.4.6
   ATP + DUDP ⇌ ADP + DUTP  (cytosol)
   Genes: WP_068709181.1

53. DUTP diphosphatase, EC 3.6.1.23
   DUTP + H2O → DUMP + H+ + Diphosphate  (cytosol)
   Genes: WP_068708375.1

54. Deoxyguanylate kinase (dGMP:ATP), EC 2.7.4.8
   ATP + DGMP ⇌ ADP + DGDP  (cytosol)
   Genes: WP_068709169.1

55. Nucleoside-diphosphate kinase (ATP:dGDP), EC 2.7.4.6
   ATP + DGDP ⇌ ADP + DGTP  (cytosol)
   Genes: WP_068709181.1

56. GTP amine hydrolysis (spontaneous)
   GTP + H+ + H2O → Ammonium + XTP  (cytosol)
   Genes: none (spontaneous)

57. Nucleoside triphosphate pyrophosphorylase (xtp), EC 3.6.1.66
   H2O + XTP → H+ + Diphosphate + Xanthosine 5'-phosphate  (cytosol)
   Genes: WP_068706951.1

58. Inosine hydrolase, EC 3.2.2.8
   H2O + Inosine → Hypoxanthine + D-Ribose  (cytosol)
   Genes: WP_068708079.1 or WP_068708726.1

59. Nucleoside-diphosphate kinase (ATP:GDP), EC 2.7.4.6
   ATP + GDP ⇌ ADP + GTP  (cytosol)
   Genes: WP_068709181.1

60. Nucleoside-diphosphate kinase (ATP:UDP), EC 2.7.4.6
   ATP + UDP ⇌ ADP + UTP  (cytosol)
   Genes: WP_068709181.1

61. Ribonucleoside triphosphate reductase  UTP, EC 1.17.4.2
   Reduced thioredoxin + UTP → DUTP + H2O + Oxidized thioredoxin  (cytosol)
   Genes: WP_068707352.1 or WP_083498226.1

62. Nicotinate-nucleotide adenylyltransferase, EC 2.7.7.18
   ATP + H+ + Nicotinate D-ribonucleotide ⇌ Deamino-NAD+ + Diphosphate  (cytosol)
   Genes: WP_068708264.1

63. 5'-nucleotidase (dGMP), EC 3.1.3.89
   DGMP + H2O → Deoxyguanosine + Phosphate  (cytosol)

64. Nucleoside-triphosphatase (GTP), EC 3.6.5.6
   GTP + H2O → GDP + H+ + Phosphate  (cytosol)
   Genes: WP_068710707.1

65. Ribonucleoside-diphosphate reductase (ADP), EC 1.17.4.1
   ADP + Reduced thioredoxin → DADP + H2O + Oxidized thioredoxin  (cytosol)
   Genes: WP_068708249.1 or WP_068710558.1

66. Ribonucleoside-diphosphate reductase (GDP), EC 1.17.4.1
   GDP + Reduced thioredoxin → DGDP + H2O + Oxidized thioredoxin  (cytosol)
   Genes: WP_068708249.1 or WP_068710558.1 or (WP_068707717.1 and WP_068707720.1)

67. Ribonucleoside-diphosphate reductase (UDP), EC 1.17.4.1
   Reduced thioredoxin + UDP → DUDP + H2O + Oxidized thioredoxin  (cytosol)
   Genes: WP_068708249.1 or WP_068710558.1

68. Ribonucleoside triphosphate reductase  ATP, EC 1.17.4.2
   ATP + Reduced thioredoxin → DATP + H2O + Oxidized thioredoxin  (cytosol)
   Genes: WP_068707352.1 or WP_083498226.1

69. Ribonucleoside triphosphate reductase  GTP, EC 1.17.4.2
   GTP + Reduced thioredoxin → DGTP + H2O + Oxidized thioredoxin  (cytosol)
   Genes: WP_068707352.1 or WP_083498226.1

70. Xanthosine hydrolase, EC 3.2.2.1
   H2O + Xanthosine → D-Ribose + Xanthine  (cytosol)
   Genes: WP_068708079.1 or WP_068708726.1

Genes: WP_068708105.1, WP_068710621.1, WP_068708413.1, WP_068707406.1, WP_068706924.1, WP_068709183.1, WP_068706570.1, WP_068707400.1, WP_068707402.1, WP_068710528.1, WP_068709671.1, WP_083498242.1, WP_068707454.1, WP_068709981.1, WP_068709961.1, WP_068709169.1, WP_068707185.1, WP_068707476.1, WP_068708500.1, WP_068708502.1, WP_068708514.1, WP_068708375.1, WP_068708966.1, WP_068708079.1, WP_068708726.1, WP_068709181.1, WP_068708264.1, WP_068707456.1, WP_068708741.1, WP_068708743.1, WP_068710707.1, WP_068706951.1, WP_068708249.1, WP_068710558.1, WP_068707717.1, WP_068707720.1, WP_068707352.1, WP_083498226.1, WP_068706767.1, WP_068710503.1, WP_068706862.1, WP_068707468.1, WP_068706669.1

Subsystem: Nucleotide Salvage Pathway